N-acetylneuraminate metabolism in Oncorhynchus tshawytscha

Class: Amino-sugar metabolism. Proteins placed by automatic annotation (unreviewed entries).

Member: N-acylneuraminate cytidylyltransferase (EC 2.7.7.43). Genes: CMAS (A0A8C8FDH9), LOC112245012 (A0A8C8I1G2)
  an N-acylneuraminate + CTP = a CMP-N-acyl-beta-neuraminate + diphosphate [RHEA:11344]
